Coenzyme A biosynthesis in Saccharopolyspora erythraea NRRL 2338

Class: Cofactor biosynthesis. Proteins placed by automatic annotation (unreviewed entries).

Sub-pathway: CoA from (R)-pantothenate
Step 1 of 5: pantothenate kinase (EC 2.7.1.33). Genes: coaA (SACE_1986, A4FB71)
  (R)-pantothenate + ATP = (R)-4'-phosphopantothenate + ADP + H(+) [RHEA:16373]
Step 3 of 5: phosphopantothenoylcysteine decarboxylase (EC 4.1.1.36); phosphopantothenate--cysteine ligase (CTP) (EC 6.3.2.5). Genes: dfp (SACE_2102, A4FBI3)
  N-[(R)-4-phosphopantothenoyl]-L-cysteine + H(+) = (R)-4'-phosphopantetheine + CO2 [RHEA:16793]
  (R)-4'-phosphopantothenate + L-cysteine + CTP = N-[(R)-4-phosphopantothenoyl]-L-cysteine + CMP + diphosphate + H(+) [RHEA:19397]
Step 4 of 5: pantetheine-phosphate adenylyltransferase (EC 2.7.7.3). Genes: coaD (SACE_6106, A4FMK4)
  (R)-4'-phosphopantetheine + ATP + H(+) = 3'-dephospho-CoA + diphosphate [RHEA:19801]
Step 5 of 5: dephospho-CoA kinase (EC 2.7.1.24). Genes: coaE (SACE_5429, A4FKT9)
  3'-dephospho-CoA + ATP = ADP + CoA + H(+) [RHEA:18245]
